Gluconeogenesis in Algibacter marinivivus

Class: Carbohydrate biosynthesis. Proteins placed by automatic annotation (unreviewed entries).

Member: glucose-6-phosphate isomerase (EC 5.3.1.9). Genes: pgi (DIS18_03885, A0A2U2X7C8)
  alpha-D-glucose 6-phosphate = beta-D-fructose 6-phosphate [RHEA:11816]
Member: triose-phosphate isomerase (EC 5.3.1.1). Genes: tpiA (DIS18_00665, A0A2U2X5T3)
  D-glyceraldehyde 3-phosphate = dihydroxyacetone phosphate [RHEA:18585]
Member: phosphoenolpyruvate carboxykinase (ATP) (EC 4.1.1.49). Genes: pckA (DIS18_10840, A0A2U2X4L2), pckA (DIS18_03340, A0A2U2X756)
  oxaloacetate + ATP = phosphoenolpyruvate + ADP + CO2 [RHEA:18617]
